Phospholipid metabolism in Corynebacterium glutamicum ATCC 13032

Class: Lipid metabolism. Proteins placed by automatic annotation (unreviewed entries).

Other members. Genes: Cgl1964 (Q8NP57)
